# Protein translocation > mitochondrion > outer mitochondrion membrane TOM translocation system > component OM64

Organism: Miscanthus sinensis
Source: MapMan bin assignment (PLAZA 5.0)

Genes assigned to this bin (1):
- Misin07G474900

Identifier: 23.2.1.7
Parent bin: Protein translocation > mitochondrion > outer mitochondrion membrane TOM translocation system
